RNA polymerase - Chionomys nivalis (European snow vole)
KEGG pathway cnl03020
Organism: Chionomys nivalis (European snow vole) (Eukaryotes > Animals > Mammals > Rodents)
The steps and any description are KEGG's general ones. This genome's genes are matched to them by orthology.
Only part of this genome's gene assignments is listed here.
Class: Genetic Information Processing > Transcription

Genes
Polr1a (130880835): DNA-directed RNA polymerase I subunit RPA1 [K02999; EC 2.7.7.6]
Polr1h (130862199): DNA-directed RNA polymerase I subunit RPA12 [K03000]
130884654: DNA-directed RNA polymerase I subunit RPA12 [K03000]
Polr1b (130881831): DNA-directed RNA polymerase I subunit RPA2 [K03002; EC 2.7.7.6]
Polr1f (130882194): DNA-directed RNA polymerase I subunit RPA43 [K03004]
Polr1e (130888012): DNA-directed RNA polymerase I subunit RPA49 [K03005]
Polr2a (130877217): DNA-directed RNA polymerase II subunit RPB1 [K03006; EC 2.7.7.6]
Polr2l (130879065): DNA-directed RNA polymerases I, II, and III subunit RPABC5 [K03007]
Polr2j (130871133): DNA-directed RNA polymerase II subunit RPB11 [K03008]
Polr2b (130875471): DNA-directed RNA polymerase II subunit RPB2 [K03010; EC 2.7.7.6]
Polr2c (130863630): DNA-directed RNA polymerase II subunit RPB3 [K03011]
130867968: DNA-directed RNA polymerase II subunit RPB4 [K03012]
Polr2d (130886844): DNA-directed RNA polymerase II subunit RPB4 [K03012]
130869908: DNA-directed RNA polymerases I, II, and III subunit RPABC1 [K03013]
Polr2e (130875749): DNA-directed RNA polymerases I, II, and III subunit RPABC1 [K03013]
Polr2f (130888349): DNA-directed RNA polymerases I, II, and III subunit RPABC2 [K03014]
Polr2g (130879821): DNA-directed RNA polymerase II subunit RPB7 [K03015]
Polr2h (130871949): DNA-directed RNA polymerases I, II, and III subunit RPABC3 [K03016]
Polr3a (130874668): DNA-directed RNA polymerase III subunit RPC1 [K03018; EC 2.7.7.6]
Polr3k (130881463): DNA-directed RNA polymerase III subunit RPC11 [K03019]
130870681: DNA-directed RNA polymerases I and III subunit RPAC2 [K03020]
Polr3b (130866635): DNA-directed RNA polymerase III subunit RPC2 [K03021; EC 2.7.7.6]
Polr3h (130888507): DNA-directed RNA polymerase III subunit RPC8 [K03022]
Polr3f (130881417): DNA-directed RNA polymerase III subunit RPC6 [K03025]
Polr1c (130862260): DNA-directed RNA polymerases I and III subunit RPAC1 [K03027]
Polr3e (130880287): DNA-directed RNA polymerase III subunit RPC5 [K14721]
Polr2m (130872770): DNA-directed RNA polymerase II subunit GRINL1A [K21987]
Crcp (130871461): DNA-directed RNA polymerase III subunit RPC9 [K25304]
